Fatty acid biosynthesis in Aeromonas bestiarum
Subsystem of Aeromonas_bestiarum_S24_bc24_testmultiplegenomes (TheMEMOLab/SalmonMicrobialGenomeAtlas_SMGA), a genome-scale metabolic model of Aeromonas bestiarum. It holds 35 reactions and 24 genes.
The model file names no subsystems; reactions are grouped by the subsystem or pathway that their identifiers have in BiGG, VMH, KEGG or MetaCyc, so a group may be only a fragment of its pathway.

- ATP + Bicarbonate + Acetyl-CoA -> H+ + ADP + Phosphate + Malonyl CoA in the cytosol. Acetyl CoA carbon dioxide ligase ADP forming (EC 6.4.1.2), encoded by Aeromonas_bestiarum_S24_bc24__testmultiplegenomes.RAST.CDS.3948 or Aeromonas_bestiarum_S24_bc24__testmultiplegenomes.RAST.CDS.2388.
- H+ + Malonyl CoA + ACP <-> CoA + Malonyl-[acyl-carrier protein] in the cytosol. Malonyl CoA acyl carrier protein S malonyltransferase (EC 2.3.1.39, 2.3.1.85, 2.3.1.86), encoded by (Aeromonas_bestiarum_S24_bc24__testmultiplegenomes.RAST.CDS.1599 or Aeromonas_bestiarum_S24_bc24__testmultiplegenomes.RAST.CDS.1598 or Aeromonas_bestiarum_S24_bc24__testmultiplegenomes.RAST.CDS.2880) or Aeromonas_bestiarum_S24_bc24__testmultiplegenomes.RAST.CDS.2882.
- Octanoyl-ACP (n-C8:0ACP) + Malonyl-[acyl-carrier protein] -> CO2 + 3 Oxodecanoyl acyl carrier protein + ACP in the cytosol. Octanoyl acyl carrier protein malonyl acyl carrier protein C acyltransferase decarboxylating (EC 2.3.1.179, 2.3.1.180, 2.3.1.41), encoded by Aeromonas_bestiarum_S24_bc24__testmultiplegenomes.RAST.CDS.2620 or Aeromonas_bestiarum_S24_bc24__testmultiplegenomes.RAST.CDS.2879 or Aeromonas_bestiarum_S24_bc24__testmultiplegenomes.RAST.CDS.1610 or Aeromonas_bestiarum_S24_bc24__testmultiplegenomes.RAST.CDS.1596.
- NADP+ + 3R 3 Hydroxydecanoyl acyl carrier protein <-> H+ + NADPH + 3 Oxodecanoyl acyl carrier protein in the cytosol. 3R 3 Hydroxydecanoyl acyl carrier protein NADP plus oxidoreductase (EC 1.1.1.100, 2.3.1.85, 2.3.1.86), encoded by Aeromonas_bestiarum_S24_bc24__testmultiplegenomes.RAST.CDS.1612 or Aeromonas_bestiarum_S24_bc24__testmultiplegenomes.RAST.CDS.2881.
- Acetyl-CoA + ACP <-> CoA + Acetyl-ACP in the cytosol. acetyl CoA acyl carrier protein S acetyltransferase (EC 2.3.1.179, 2.3.1.180, 2.3.1.38), encoded by Aeromonas_bestiarum_S24_bc24__testmultiplegenomes.RAST.CDS.1599 or Aeromonas_bestiarum_S24_bc24__testmultiplegenomes.RAST.CDS.1598 or Aeromonas_bestiarum_S24_bc24__testmultiplegenomes.RAST.CDS.2880.
- Malonyl-[acyl-carrier protein] + Acetyl-ACP -> CO2 + Acetoacetyl-ACP + ACP in the cytosol. Acyl acyl carrier protein malonyl acyl carrier protein C acyltransferase decarboxylating (EC 2.3.1.179, 2.3.1.180, 2.3.1.41), encoded by Aeromonas_bestiarum_S24_bc24__testmultiplegenomes.RAST.CDS.2620 or Aeromonas_bestiarum_S24_bc24__testmultiplegenomes.RAST.CDS.1613 or Aeromonas_bestiarum_S24_bc24__testmultiplegenomes.RAST.CDS.2879 or Aeromonas_bestiarum_S24_bc24__testmultiplegenomes.RAST.CDS.1610 or Aeromonas_bestiarum_S24_bc24__testmultiplegenomes.RAST.CDS.1596.
- H+ + CoA + Palmitoyl-ACP (n-C16:0ACP) <-> Palmitoyl-CoA (n-C16:0CoA) + ACP in the cytosol. Acyl carrier protein acetyltransferase, encoded by Aeromonas_bestiarum_S24_bc24__testmultiplegenomes.RAST.CDS.2882.
- NADP+ + 3R 3 Hydroxybutanoyl acyl carrier protein <-> NADPH + Acetoacetyl-ACP in the cytosol. 3R 3 Hydroxybutanoyl acyl carrier protein NADP plus oxidoreductase (EC 1.1.1.100, 2.3.1.85, 2.3.1.86), encoded by Aeromonas_bestiarum_S24_bc24__testmultiplegenomes.RAST.CDS.1612 or Aeromonas_bestiarum_S24_bc24__testmultiplegenomes.RAST.CDS.2881.
- Myristoyl-ACP (n-C14:0ACP) + Malonyl-[acyl-carrier protein] -> CO2 + 3 Oxohexadecanoyl acp + ACP in the cytosol. Tetradecanoyl acyl carrier protein malonyl acyl carrier protein C acyltransferase decarboxylating (EC 2.3.1.179, 2.3.1.180, 2.3.1.41), encoded by Aeromonas_bestiarum_S24_bc24__testmultiplegenomes.RAST.CDS.2620 or Aeromonas_bestiarum_S24_bc24__testmultiplegenomes.RAST.CDS.1613 or Aeromonas_bestiarum_S24_bc24__testmultiplegenomes.RAST.CDS.2879 or Aeromonas_bestiarum_S24_bc24__testmultiplegenomes.RAST.CDS.1610 or Aeromonas_bestiarum_S24_bc24__testmultiplegenomes.RAST.CDS.1596.
- NADP+ + 3R 3 Hydroxypalmitoyl acyl carrier protein <-> NADPH + 3 Oxohexadecanoyl acp in the cytosol. 3R 3 Hydroxypalmitoyl acyl carrier protein NADP plus oxidoreductase (EC 1.1.1.100, 2.3.1.85, 2.3.1.86), encoded by Aeromonas_bestiarum_S24_bc24__testmultiplegenomes.RAST.CDS.1612 or Aeromonas_bestiarum_S24_bc24__testmultiplegenomes.RAST.CDS.2881.
- Dodecanoyl-ACP (n-C12:0ACP) + Malonyl-[acyl-carrier protein] -> CO2 + 3 Oxotetradecanoyl acyl carrier protein + ACP in the cytosol. dodecanoyl acyl carrier protein malonyl acyl carrier protein C acyltransferase decarboxylating (EC 2.3.1.179, 2.3.1.180, 2.3.1.41), encoded by Aeromonas_bestiarum_S24_bc24__testmultiplegenomes.RAST.CDS.2620 or Aeromonas_bestiarum_S24_bc24__testmultiplegenomes.RAST.CDS.2879 or Aeromonas_bestiarum_S24_bc24__testmultiplegenomes.RAST.CDS.1610 or Aeromonas_bestiarum_S24_bc24__testmultiplegenomes.RAST.CDS.1596.
- NADP+ + (R)-3-Hydroxytetradecanoyl-[acyl-carrier protein] <-> NADPH + 3 Oxotetradecanoyl acyl carrier protein in the cytosol. 3R 3 Hydroxytetradecanoyl acyl carrier protein NADP plus oxidoreductase (EC 1.1.1.100, 2.3.1.85, 2.3.1.86), encoded by Aeromonas_bestiarum_S24_bc24__testmultiplegenomes.RAST.CDS.2881.
- Butyryl-ACP (n-C4:0ACP) + Malonyl-[acyl-carrier protein] -> CO2 + 3 Oxohexanoyl acyl carrier protein + ACP in the cytosol. butyryl acyl carrier protein malonyl acyl carrier protein C acyltransferase decarboxylating (EC 2.3.1.179, 2.3.1.180, 2.3.1.41), encoded by Aeromonas_bestiarum_S24_bc24__testmultiplegenomes.RAST.CDS.2620 or Aeromonas_bestiarum_S24_bc24__testmultiplegenomes.RAST.CDS.1613 or Aeromonas_bestiarum_S24_bc24__testmultiplegenomes.RAST.CDS.2879 or Aeromonas_bestiarum_S24_bc24__testmultiplegenomes.RAST.CDS.1610 or Aeromonas_bestiarum_S24_bc24__testmultiplegenomes.RAST.CDS.1596.
- NADP+ + 3 Hydroxyhexanoyl acp <-> NADPH + 3 Oxohexanoyl acyl carrier protein in the cytosol. 3R 3 Hydroxyhexanoyl acyl carrier protein NADP plus oxidoreductase (EC 1.1.1.100, 2.3.1.85, 2.3.1.86), encoded by Aeromonas_bestiarum_S24_bc24__testmultiplegenomes.RAST.CDS.1612 or Aeromonas_bestiarum_S24_bc24__testmultiplegenomes.RAST.CDS.2881.
- Decanoyl-ACP (n-C10:0ACP) + Malonyl-[acyl-carrier protein] -> CO2 + 3 Oxododecanoyl acyl carrier protein + ACP in the cytosol. Decanoyl acyl carrier protein malonyl acyl carrier protein C acyltransferase decarboxylating (EC 2.3.1.179, 2.3.1.180, 2.3.1.41), encoded by Aeromonas_bestiarum_S24_bc24__testmultiplegenomes.RAST.CDS.2620 or Aeromonas_bestiarum_S24_bc24__testmultiplegenomes.RAST.CDS.2879 or Aeromonas_bestiarum_S24_bc24__testmultiplegenomes.RAST.CDS.1610 or Aeromonas_bestiarum_S24_bc24__testmultiplegenomes.RAST.CDS.1596.
- NADP+ + 3 Hydroxydodecanoyl acyl carrier protein <-> NADPH + 3 Oxododecanoyl acyl carrier protein in the cytosol. 3R 3 Hydroxydodecanoyl acyl carrier protein NADP plus oxidoreductase (EC 1.1.1.100, 2.3.1.85, 2.3.1.86), encoded by Aeromonas_bestiarum_S24_bc24__testmultiplegenomes.RAST.CDS.2881.
- H+ + Hexanoyl-ACP (n-C6:0ACP) + Malonyl-[acyl-carrier protein] -> CO2 + 3 Oxooctanoyl acyl carrier protein + ACP in the cytosol. hexanoyl acyl carrier protein malonyl acyl carrier protein C acyltransferase decarboxylating (EC 2.3.1.179, 2.3.1.180, 2.3.1.41), encoded by Aeromonas_bestiarum_S24_bc24__testmultiplegenomes.RAST.CDS.2620 or Aeromonas_bestiarum_S24_bc24__testmultiplegenomes.RAST.CDS.1613 or Aeromonas_bestiarum_S24_bc24__testmultiplegenomes.RAST.CDS.2879 or Aeromonas_bestiarum_S24_bc24__testmultiplegenomes.RAST.CDS.1610 or Aeromonas_bestiarum_S24_bc24__testmultiplegenomes.RAST.CDS.1596.
- NADP+ + 3 Hydroxyoctanoyl acyl carrier protein <-> H+ + NADPH + 3 Oxooctanoyl acyl carrier protein in the cytosol. 3R 3 Hydroxyoctanoyl acyl carrier protein NADP plus oxidoreductase (EC 1.1.1.100, 2.3.1.85, 2.3.1.86), encoded by Aeromonas_bestiarum_S24_bc24__testmultiplegenomes.RAST.CDS.1612 or Aeromonas_bestiarum_S24_bc24__testmultiplegenomes.RAST.CDS.2881.
- Acetyl-CoA + Malonyl-[acyl-carrier protein] -> CO2 + CoA + Acetoacetyl-ACP in the cytosol. FabH (EC 2.3.1.180), encoded by Aeromonas_bestiarum_S24_bc24__testmultiplegenomes.RAST.CDS.2883 or Aeromonas_bestiarum_S24_bc24__testmultiplegenomes.RAST.CDS.4088.
- ATP + CoA + Hexadecanoate (n-C16:0) -> H+ + Diphosphate + AMP + Palmitoyl-CoA (n-C16:0CoA) in the cytosol. Palmitate CoA ligase AMP forming (EC 6.2.1.3), encoded by Aeromonas_bestiarum_S24_bc24__testmultiplegenomes.RAST.CDS.2592 or Aeromonas_bestiarum_S24_bc24__testmultiplegenomes.RAST.CDS.4469 or Aeromonas_bestiarum_S24_bc24__testmultiplegenomes.RAST.CDS.1775 or Aeromonas_bestiarum_S24_bc24__testmultiplegenomes.RAST.CDS.2930 or Aeromonas_bestiarum_S24_bc24__testmultiplegenomes.RAST.CDS.4250.
- 3R 3 Hydroxybutanoyl acyl carrier protein <-> H2O + But-2-enoyl-[acyl-carrier protein] in the cytosol. 3R 3 Hydroxybutanoyl acyl carrier protein hydro lyase (EC 4.2.1.58), encoded by Aeromonas_bestiarum_S24_bc24__testmultiplegenomes.RAST.CDS.3953 or Aeromonas_bestiarum_S24_bc24__testmultiplegenomes.RAST.CDS.2848.
- 2 H+ + NADH + But-2-enoyl-[acyl-carrier protein] -> NAD+ + Butyryl-ACP (n-C4:0ACP) in the cytosol. Butyryl acyl carrier protein malonyl CoA C acyltransferasedecarboxylating oxoacyl and enoyl reducing (EC 1.3.1.9, 2.3.1.86), encoded by Aeromonas_bestiarum_S24_bc24__testmultiplegenomes.RAST.CDS.2437 or Aeromonas_bestiarum_S24_bc24__testmultiplegenomes.RAST.CDS.570.
- 3 Hydroxyhexanoyl acp <-> H2O + Trans Hex 2 enoyl acp in the cytosol. 3R 3 Hydroxybutanoyl acyl carrier protein hydro lyase (EC 2.3.1.85, 2.3.1.86, 4.2.1.58), encoded by Aeromonas_bestiarum_S24_bc24__testmultiplegenomes.RAST.CDS.3953 or Aeromonas_bestiarum_S24_bc24__testmultiplegenomes.RAST.CDS.2848.
- H+ + NADH + Trans Hex 2 enoyl acp -> NAD+ + Hexanoyl-ACP (n-C6:0ACP) in the cytosol. Hexanoyl acyl carrier protein malonyl CoA C acyltransferasedecarboxylating oxoacyl and enoyl reducing (EC 1.3.1.9, 2.3.1.86), encoded by Aeromonas_bestiarum_S24_bc24__testmultiplegenomes.RAST.CDS.2437 or Aeromonas_bestiarum_S24_bc24__testmultiplegenomes.RAST.CDS.570.
- 3 Hydroxydodecanoyl acyl carrier protein <-> H2O + Trans Dodec 2 enoyl acyl carrier protein in the cytosol. 3R 3 Hydroxybutanoyl acyl carrier protein hydro lyase (EC 2.3.1.85, 2.3.1.86, 4.2.1.58), encoded by Aeromonas_bestiarum_S24_bc24__testmultiplegenomes.RAST.CDS.3953 or Aeromonas_bestiarum_S24_bc24__testmultiplegenomes.RAST.CDS.2848.
- 2 H+ + NADH + Trans Dodec 2 enoyl acyl carrier protein -> NAD+ + Dodecanoyl-ACP (n-C12:0ACP) in the cytosol. Dodecanoyl acyl carrier protein malonyl CoA C acyltransferasedecarboxylating oxoacyl and enoyl reducing (EC 1.3.1.9, 2.3.1.86), encoded by Aeromonas_bestiarum_S24_bc24__testmultiplegenomes.RAST.CDS.570 or Aeromonas_bestiarum_S24_bc24__testmultiplegenomes.RAST.CDS.2437.
- 3R 3 Hydroxypalmitoyl acyl carrier protein <-> H2O + Trans-Hexadec-2-enoyl-[acyl-carrier protein] in the cytosol. 3R 3 Hydroxypalmitoyl acyl carrier protein hydro lyase (EC 2.3.1.85, 2.3.1.86, 4.2.1.61), encoded by Aeromonas_bestiarum_S24_bc24__testmultiplegenomes.RAST.CDS.3953 or Aeromonas_bestiarum_S24_bc24__testmultiplegenomes.RAST.CDS.2848.
- H+ + NADH + Trans-Hexadec-2-enoyl-[acyl-carrier protein] -> NAD+ + Palmitoyl-ACP (n-C16:0ACP) in the cytosol. Hexadecanoyl acyl carrier protein malonyl CoA C acyltransferasedecarboxylating oxoacyl and enoyl reducing (EC 1.3.1.9, 2.3.1.86), encoded by Aeromonas_bestiarum_S24_bc24__testmultiplegenomes.RAST.CDS.2437 or Aeromonas_bestiarum_S24_bc24__testmultiplegenomes.RAST.CDS.570.
- 3R 3 Hydroxydecanoyl acyl carrier protein <-> H2O + H+ + Trans Dec 2 enoyl acyl carrier protein in the cytosol. 3R 3 Hydroxybutanoyl acyl carrier protein hydro lyase (EC 2.3.1.85, 2.3.1.86, 4.2.1.58), encoded by Aeromonas_bestiarum_S24_bc24__testmultiplegenomes.RAST.CDS.2848.
- 2 H+ + NADH + Trans Dec 2 enoyl acyl carrier protein -> NAD+ + Decanoyl-ACP (n-C10:0ACP) in the cytosol. Decanoyl acyl carrier protein malonyl CoA C acyltransferasedecarboxylating oxoacyl and enoyl reducing (EC 1.3.1.9, 2.3.1.86), encoded by Aeromonas_bestiarum_S24_bc24__testmultiplegenomes.RAST.CDS.570 or Aeromonas_bestiarum_S24_bc24__testmultiplegenomes.RAST.CDS.2437.
- Trans Dec 2 enoyl acyl carrier protein <-> cis-3-Decenoyl-[acyl-carrier protein] in the cytosol. decenoyl acyl carrier protein delta2 trans delta3 cis isomerase (EC 5.3.3.14), encoded by Aeromonas_bestiarum_S24_bc24__testmultiplegenomes.RAST.CDS.2848 or Aeromonas_bestiarum_S24_bc24__testmultiplegenomes.RAST.CDS.2848.
- 3 Hydroxyoctanoyl acyl carrier protein <-> H2O + Trans Oct 2 enoyl acp in the cytosol. 3R 3 Hydroxybutanoyl acyl carrier protein hydro lyase (EC 2.3.1.85, 2.3.1.86, 4.2.1.58), encoded by Aeromonas_bestiarum_S24_bc24__testmultiplegenomes.RAST.CDS.3953 or Aeromonas_bestiarum_S24_bc24__testmultiplegenomes.RAST.CDS.2848.
- H+ + NADH + Trans Oct 2 enoyl acp -> NAD+ + Octanoyl-ACP (n-C8:0ACP) in the cytosol. Octanoyl acyl carrier protein malonyl CoA C acyltransferasedecarboxylating oxoacyl and enoyl reducing (EC 1.3.1.9, 2.3.1.86), encoded by Aeromonas_bestiarum_S24_bc24__testmultiplegenomes.RAST.CDS.570 or Aeromonas_bestiarum_S24_bc24__testmultiplegenomes.RAST.CDS.2437.
- (R)-3-Hydroxytetradecanoyl-[acyl-carrier protein] <-> H2O + Trans-Tetradec-2-enoyl-[acyl-carrier protein] in the cytosol. 3R 3 Hydroxypalmitoyl acyl carrier protein hydro lyase (EC 2.3.1.85, 2.3.1.86, 4.2.1.59), encoded by Aeromonas_bestiarum_S24_bc24__testmultiplegenomes.RAST.CDS.2848.
- 2 H+ + NADH + Trans-Tetradec-2-enoyl-[acyl-carrier protein] -> NAD+ + Myristoyl-ACP (n-C14:0ACP) in the cytosol. Tetradecanoyl acyl carrier protein malonyl CoA C acyltransferasedecarboxylating oxoacyl and enoyl reducing (EC 1.3.1.9, 2.3.1.86), encoded by Aeromonas_bestiarum_S24_bc24__testmultiplegenomes.RAST.CDS.570 or Aeromonas_bestiarum_S24_bc24__testmultiplegenomes.RAST.CDS.2437.

Genes: Aeromonas_bestiarum_S24_bc24__testmultiplegenomes.RAST.CDS.3948, Aeromonas_bestiarum_S24_bc24__testmultiplegenomes.RAST.CDS.2388, Aeromonas_bestiarum_S24_bc24__testmultiplegenomes.RAST.CDS.2592, Aeromonas_bestiarum_S24_bc24__testmultiplegenomes.RAST.CDS.4469, Aeromonas_bestiarum_S24_bc24__testmultiplegenomes.RAST.CDS.1775, Aeromonas_bestiarum_S24_bc24__testmultiplegenomes.RAST.CDS.2930, Aeromonas_bestiarum_S24_bc24__testmultiplegenomes.RAST.CDS.4250, Aeromonas_bestiarum_S24_bc24__testmultiplegenomes.RAST.CDS.2437, Aeromonas_bestiarum_S24_bc24__testmultiplegenomes.RAST.CDS.570, Aeromonas_bestiarum_S24_bc24__testmultiplegenomes.RAST.CDS.3953, Aeromonas_bestiarum_S24_bc24__testmultiplegenomes.RAST.CDS.2848, Aeromonas_bestiarum_S24_bc24__testmultiplegenomes.RAST.CDS.1612, Aeromonas_bestiarum_S24_bc24__testmultiplegenomes.RAST.CDS.2881, Aeromonas_bestiarum_S24_bc24__testmultiplegenomes.RAST.CDS.2620, Aeromonas_bestiarum_S24_bc24__testmultiplegenomes.RAST.CDS.2879, Aeromonas_bestiarum_S24_bc24__testmultiplegenomes.RAST.CDS.1610, Aeromonas_bestiarum_S24_bc24__testmultiplegenomes.RAST.CDS.1596, Aeromonas_bestiarum_S24_bc24__testmultiplegenomes.RAST.CDS.1613, Aeromonas_bestiarum_S24_bc24__testmultiplegenomes.RAST.CDS.1599, Aeromonas_bestiarum_S24_bc24__testmultiplegenomes.RAST.CDS.1598, Aeromonas_bestiarum_S24_bc24__testmultiplegenomes.RAST.CDS.2880, Aeromonas_bestiarum_S24_bc24__testmultiplegenomes.RAST.CDS.2882, Aeromonas_bestiarum_S24_bc24__testmultiplegenomes.RAST.CDS.2883, Aeromonas_bestiarum_S24_bc24__testmultiplegenomes.RAST.CDS.4088